Pathway: Ubiquinone and other terpenoid-quinone biosynthesis - Triplophysa rosa
KEGG pathway tros00130
Organism: Triplophysa rosa (Eukaryotes > Animals > Fishes > Cypriniformes)
Genes are placed on KEGG's reference pathway by orthology. The organism may not use every step.
Class: Metabolism > Metabolism of cofactors and vitamins

[Ubiquinone biosynthesis, eukaryotes, 4-hydroxybenzoate + polyprenyl-PP => ubiquinone (module M00128, complete in this genome)]
(1) 4-Hydroxybenzoate + all-trans-Polyprenyl diphosphate => 4-Hydroxy-3-polyprenylbenzoate. all-trans-Polyprenyl diphosphate + 4-Hydroxybenzoate <=> 4-Hydroxy-3-polyprenylbenzoate + Diphosphate (R05000, EC 2.5.1.39). Catalysed by 4-hydroxybenzoate polyprenyltransferase: coq2 (130564846).
(2) 4-Hydroxy-3-polyprenylbenzoate => 3,4-Dihydroxy-5-polyprenylbenzoate. 4-Hydroxy-3-polyprenylbenzoate + 2 Reduced [2Fe-2S] ferredoxin + Oxygen + 2 H+ <=> 3,4-Dihydroxy-5-polyprenylbenzoate + 2 Oxidized [2Fe-2S] ferredoxin + H2O (R08770, EC 1.14.15.45). Catalysed by 4-hydroxy-3-polyprenylbenzoate 5-hydroxylase / 2-methoxy-6-polyprenylphenol 4-hydroxylase: coq6 (130560744).
(3) 3,4-Dihydroxy-5-polyprenylbenzoate => 3-Methoxy-4-hydroxy-5-polyprenylbenzoate. 3,4-Dihydroxy-5-polyprenylbenzoate + S-Adenosyl-L-methionine <=> 3-Methoxy-4-hydroxy-5-polyprenylbenzoate + S-Adenosyl-L-homocysteine (R08771, EC 2.1.1.114). Catalysed by polyprenyldihydroxybenzoate methyltransferase / 3-demethylubiquinol 3-O-methyltransferase: coq3 (130558682).
(4) 3-Methoxy-4-hydroxy-5-polyprenylbenzoate => 2-Polyprenyl-6-methoxyphenol. 3-Methoxy-4-hydroxy-5-polyprenylbenzoate <=> 2-Polyprenyl-6-methoxyphenol + CO2 (R08772, EC 4.1.1.130). Catalysed by 4-hydroxy-3-methoxy-5-polyprenylbenzoate decarboxylase: coq4 (130550431).
(5) 2-Polyprenyl-6-methoxyphenol => 2-Methoxy-6-all-trans-polyprenyl-1,4-benzoquinol. 2-Polyprenyl-6-methoxyphenol + 2 Reduced [2Fe-2S] ferredoxin + Oxygen + 2 H+ <=> 2-Methoxy-6-all-trans-polyprenyl-1,4-benzoquinol + 2 Oxidized [2Fe-2S] ferredoxin + H2O (R13426, EC 1.14.15.46). Catalysed by 4-hydroxy-3-polyprenylbenzoate 5-hydroxylase / 2-methoxy-6-polyprenylphenol 4-hydroxylase: coq6.
(6) 2-Methoxy-6-all-trans-polyprenyl-1,4-benzoquinol => 5-Methoxy-2-methyl-3-(all-trans-polyprenyl)benzene-1,4-diol. S-Adenosyl-L-methionine + 2-Methoxy-6-all-trans-polyprenyl-1,4-benzoquinol <=> S-Adenosyl-L-homocysteine + 5-Methoxy-2-methyl-3-(all-trans-polyprenyl)benzene-1,4-diol (R09737, EC 2.1.1.201). Catalysed by 2-methoxy-6-polyprenyl-1,4-benzoquinol methylase: coq5 (130569486).
(7) 5-Methoxy-2-methyl-3-(all-trans-polyprenyl)benzene-1,4-diol <=> 2-Polyprenyl-3-methyl-6-methoxy-1,4-benzoquinone. Reaction R13456. No gene is listed for this step.
(8) 2-Polyprenyl-3-methyl-6-methoxy-1,4-benzoquinone => 2-Polyprenyl-3-methyl-5-hydroxy-6-methoxy-1,4-benzoquinone. 2-Polyprenyl-3-methyl-6-methoxy-1,4-benzoquinone + NADH + Oxygen <=> 2-Polyprenyl-3-methyl-5-hydroxy-6-methoxy-1,4-benzoquinone + NAD+ + H2O (R13408, EC 1.14.13.253). Catalysed by 3-demethoxyubiquinone 3-hydroxylase (NADH): coq7 (130556821).
(9) 2-Polyprenyl-3-methyl-5-hydroxy-6-methoxy-1,4-benzoquinone <=> Ubiquinone. 2-Polyprenyl-3-methyl-5-hydroxy-6-methoxy-1,4-benzoquinone + S-Adenosyl-L-methionine <=> Ubiquinone + S-Adenosyl-L-homocysteine (R08781, EC 2.1.1.64). Catalysed by polyprenyldihydroxybenzoate methyltransferase / 3-demethylubiquinol 3-O-methyltransferase: coq3.

[Further reactions]
- 5-Methoxy-2-methyl-3-(all-trans-polyprenyl)benzene-1,4-diol => 3-Demethylubiquinol. 5-Methoxy-2-methyl-3-(all-trans-polyprenyl)benzene-1,4-diol + Reduced acceptor + Oxygen <=> 3-Demethylubiquinol + Acceptor + H2O (R12067, EC 1.14.99.60). Catalysed by 3-demethoxyubiquinol 3-hydroxylase: coq7.
- Phylloquinol => Vitamin K1 epoxide. Gla protein + Vitamin K1 epoxide + H2O <=> Gla protein precursor + Phylloquinol + CO2 + Oxygen (R05144, EC 4.1.1.90). Catalysed by vitamin K-dependent gamma-carboxylase: ggcx (130545668).
- Vitamin K1 epoxide => Phylloquinone. Phylloquinone + Oxidized dithiothreitol + H2O <=> Vitamin K1 epoxide + Dithiothreitol (R03511, EC 1.17.4.4). Catalysed by vitamin-K-epoxide reductase (warfarin-sensitive): vkorc1l1 (130545486).
- Phylloquinone => Phylloquinol. Phylloquinone + NADH + H+ <=> Phylloquinol + NAD+ (R03816, EC 1.6.5.2). Catalysed by NAD(P)H dehydrogenase (quinone): nqo1 (130551532).
- Links 2-Polyprenyl-3-methyl-6-methoxy-1,4-benzoquinone and 2-Polyprenyl-3-methyl-5-hydroxy-6-methoxy-1,4-benzoquinone. 2-Polyprenyl-3-methyl-6-methoxy-1,4-benzoquinone + Reduced acceptor + Oxygen <=> 2-Polyprenyl-3-methyl-5-hydroxy-6-methoxy-1,4-benzoquinone + Acceptor + H2O (R08775, EC 1.14.13.-). Catalysed by 3-demethoxyubiquinol 3-hydroxylase: coq7.
- Menaquinol => 2,3-Epoxymenaquinone. 2,3-Epoxymenaquinone + Gla protein + H2O <=> Menaquinol + Gla protein precursor + CO2 + Oxygen (R09991, EC 4.1.1.90). Catalysed by vitamin K-dependent gamma-carboxylase: ggcx.
- 2,3-Epoxymenaquinone => Menaquinone. 2,3-Epoxymenaquinone + Dithiothreitol <=> Menaquinone + Oxidized dithiothreitol + H2O (R09992, EC 1.17.4.4). Catalysed by vitamin-K-epoxide reductase (warfarin-sensitive): vkorc1l1.
- Menaquinone => Menaquinol. Menaquinone + H+ + NADH <=> Menaquinol + NAD+ (R02964, EC 1.6.5.2). Catalysed by NAD(P)H dehydrogenase (quinone): nqo1.
- L-Tyrosine => 3-(4-Hydroxyphenyl)pyruvate. L-Tyrosine + 2-Oxoglutarate <=> 3-(4-Hydroxyphenyl)pyruvate + L-Glutamate (R00734, EC 2.6.1.5). Catalysed by tyrosine aminotransferase: tat (130563217).
- 3-(4-Hydroxyphenyl)pyruvate => Homogentisate. 3-(4-Hydroxyphenyl)pyruvate + Oxygen <=> Homogentisate + CO2 (R02521, EC 1.13.11.27). Catalysed by 4-hydroxyphenylpyruvate dioxygenase: hpdb (130568343), hpda (130570591).
- 2-Hexaprenyl-3-methyl-5-hydroxy-6-methoxy-1,4-benzoquinone => Ubiquinone. 2-Hexaprenyl-3-methyl-5-hydroxy-6-methoxy-1,4-benzoquinone + S-Adenosyl-L-methionine <=> Ubiquinone-6 + S-Adenosyl-L-homocysteine (R02175, EC 2.1.1.64). Catalysed by polyprenyldihydroxybenzoate methyltransferase / 3-demethylubiquinol 3-O-methyltransferase: coq3.
- S-Adenosyl-L-methionine + 3-Demethylubiquinone-9 <=> S-Adenosyl-L-homocysteine + Ubiquinone-9 (R07235, EC 2.1.1.64). Catalysed by polyprenyldihydroxybenzoate methyltransferase / 3-demethylubiquinol 3-O-methyltransferase: coq3.
- 2-Polyprenyl-6-methoxyphenol + Oxygen <=> 2-Polyprenyl-6-methoxy-1,4-benzoquinone + H2O (R08773, EC 1.14.13.-). Catalysed by 4-hydroxy-3-polyprenylbenzoate 5-hydroxylase / 2-methoxy-6-polyprenylphenol 4-hydroxylase: coq6.
- 2-Polyprenyl-6-methoxy-1,4-benzoquinone + S-Adenosyl-L-methionine <=> 2-Polyprenyl-3-methyl-6-methoxy-1,4-benzoquinone + S-Adenosyl-L-homocysteine (R08774). Catalysed by 2-methoxy-6-polyprenyl-1,4-benzoquinol methylase: coq5.

[Modules complete in this genome]
- Ubiquinone biosynthesis, eukaryotes, 4-hydroxybenzoate + polyprenyl-PP => ubiquinone (M00128)
